XMP biosynthesis via salvage pathway in Methylobacterium oryzihabitans

Class: Purine metabolism. Proteins placed by automatic annotation (unreviewed entries).

Sub-pathway: XMP from xanthine
Step 1 of 1: xanthine phosphoribosyltransferase (EC 2.4.2.22); hypoxanthine phosphoribosyltransferase (EC 2.4.2.8). Genes: gpt (EOE48_23235, A0A3S2V618)
  XMP + diphosphate = xanthine + 5-phospho-alpha-D-ribose 1-diphosphate [RHEA:10800]
  IMP + diphosphate = hypoxanthine + 5-phospho-alpha-D-ribose 1-diphosphate [RHEA:17973]
  GMP + diphosphate = guanine + 5-phospho-alpha-D-ribose 1-diphosphate [RHEA:25424]
